MapMan bin: Coenzyme metabolism > molybdenum cofactor synthesis > precursor Z synthesis > accessory protein (CNX3)
Species: Cyanidioschyzon merolae
Database: MapMan bin assignment (Mercator4 X4, Ensembl Plants 39)
Identifier: 7.1.1.2
Parent bin: Coenzyme metabolism > molybdenum cofactor synthesis > precursor Z synthesis

Genes assigned to this bin (1):
- CYME_CMN213C (similar to molybdenum cofactor biosynthesis protein C)
